Pathway: Pentose and glucuronate interconversions - Tessaracoccus lapidicaptus
KEGG pathway tla00040
Organism: Tessaracoccus lapidicaptus (Prokaryotes > Bacteria > Actinomycetota > Tessaracoccus)
Derived from the reference map by orthology, which does not show that the pathway is active here.
Class: Metabolism > Carbohydrate metabolism

Reactions:
- UDP-glucose <=> UDP-glucuronate. UDP-glucose + H2O + 2 NAD+ <=> UDP-glucuronate + 2 NADH + 2 H+ (R00286, EC 1.1.1.22). Catalysed by UDPglucose 6-dehydrogenase: rkpK (TLA_TLA_02062).
- Xylitol <=> D-Xylulose. Xylitol + NAD+ <=> D-Xylulose + NADH + H+ (R01896, EC 1.1.1.14). Catalysed by L-iditol 2-dehydrogenase: TLA_TLA_00469, gutB (TLA_TLA_02942).
- D-Xylulose <=> D-Xylulose 5-phosphate. ATP + D-Xylulose <=> ADP + D-Xylulose 5-phosphate (R01639, EC 2.7.1.17). Catalysed by xylulokinase: xylB_1 (TLA_TLA_01840).
- D-Glucose 1-phosphate => UDP-glucose. UTP + D-Glucose 1-phosphate <=> Diphosphate + UDP-glucose (R00289, EC 2.7.7.9). Catalysed by UTP--glucose-1-phosphate uridylyltransferase: TLA_TLA_01022.
- L-Xylulose <=> L-Xylulose 1-phosphate. ATP + L-Xylulose <=> ADP + L-Xylulose 1-phosphate (R01902, EC 2.7.1.5). Catalysed by rhamnulokinase: rhaB_1 (TLA_TLA_00977), rhaB_2 (TLA_TLA_01131).
- L-Xylulose <=> L-Lyxose (R01906, EC 5.3.1.-). Catalysed by L-rhamnose isomerase / sugar isomerase: xylA_1 (TLA_TLA_00976).
- D-Xylose <=> D-Xylulose (R01432, EC 5.3.1.5). Catalysed by xylose isomerase: xylA_3 (TLA_TLA_01388), xylA_4 (TLA_TLA_01839).
- Xylitol => D-Xylose. Xylitol + Oxygen <=> D-Xylose + Hydrogen peroxide (R07152, EC 1.1.3.41). Catalysed by alditol oxidase: xyoA (TLA_TLA_00684).
- D-Ribulose 5-phosphate <=> D-Xylulose 5-phosphate (R01529, EC 5.1.3.1). Catalysed by ribulose-phosphate 3-epimerase: rpe (TLA_TLA_00169).
- D-Arabinose <=> D-Ribulose (R01577, EC 5.3.1.3). Catalysed by L-fucose/D-arabinose isomerase: fucI (TLA_TLA_01132).
- D-Ribulose <=> D-Ribulose 5-phosphate. ATP + D-Ribulose <=> ADP + D-Ribulose 5-phosphate (R01526, EC 2.7.1.16). Catalysed by ribulokinase: xylB_2 (TLA_TLA_02944).
- L-Arabinose <=> L-Ribulose (R01761, EC 5.3.1.4). Catalysed by L-arabinose isomerase: araA_1 (TLA_TLA_00725), araA_2 (TLA_TLA_01184).
- L-Ribulose <=> L-Ribulose 5-phosphate. ATP + L-Ribulose <=> ADP + L-Ribulose 5-phosphate (R02439, EC 2.7.1.16). Catalysed by ribulokinase: xylB_2.
- L-Ribulose 5-phosphate <=> D-Xylulose 5-phosphate (R05850, EC 5.1.3.4). Catalysed by L-ribulose-5-phosphate 4-epimerase: ulaF (TLA_TLA_02061).
